Coenzyme A biosynthesis in Acrocarpospora pleiomorpha

Class: Cofactor biosynthesis. Proteins placed by automatic annotation (unreviewed entries).

Sub-pathway: CoA from (R)-pantothenate
Step 1 of 5: pantothenate kinase (EC 2.7.1.33). Genes: coaX (Aple_092230, A0A5M3XYW8), coaA (Aple_099610, A0A5M3Y147)
  (R)-pantothenate + ATP = (R)-4'-phosphopantothenate + ADP + H(+) [RHEA:16373]
Step 3 of 5: phosphopantothenoylcysteine decarboxylase (EC 4.1.1.36); phosphopantothenate--cysteine ligase (CTP) (EC 6.3.2.5). Genes: coaBC (Aple_096900, A0A5M3Y4I0)
  N-[(R)-4-phosphopantothenoyl]-L-cysteine + H(+) = (R)-4'-phosphopantetheine + CO2 [RHEA:16793]
  (R)-4'-phosphopantothenate + L-cysteine + CTP = N-[(R)-4-phosphopantothenoyl]-L-cysteine + CMP + diphosphate + H(+) [RHEA:19397]
Step 4 of 5: pantetheine-phosphate adenylyltransferase (EC 2.7.7.3). Genes: coaD (Aple_097230, A0A5M3Y0G1)
  (R)-4'-phosphopantetheine + ATP + H(+) = 3'-dephospho-CoA + diphosphate [RHEA:19801]
Step 5 of 5: dephospho-CoA kinase (EC 2.7.1.24). Genes: coaE (Aple_007400, A0A5M3X846)
  3'-dephospho-CoA + ATP = ADP + CoA + H(+) [RHEA:18245]
